Target: Gon4l
Organism: Rattus norvegicus (translated from human by orthology)
Evidence: text mining, prediction, high-throughput screens or automatic expansion of pathway diagrams; not curated as such by hand
Identifier: A0A0G2K0W6

Text-mined or predicted regulation:
1. Transcription factors without a cited paper, each regulates transcription of Gon4l: A0A0G2K7Q3 [ARACNe-GTEx, ReMap, DoRothEA confidence C]; A0A8I5ZRK7, Elk1 [ReMap, DoRothEA confidence D]; E2f4, Ets1, Foxa1, Gata2, Gata3, Spi1, Tal1, Tfap2c [PAZAR, DoRothEA confidence D]